Organism: Secale cereale
Source: MapMan bin assignment (PLAZA 5.0)

Genes assigned to this bin (20):
GWHGASIY000705, GWHGASIY000706, GWHGASIY000711, GWHGASIY009838, GWHGASIY009846, GWHGASIY009850, GWHGASIY009852, GWHGASIY009958, GWHGASIY009959, GWHGASIY009960, GWHGASIY009961, GWHGASIY015870, GWHGASIY020594, GWHGASIY020693, GWHGASIY020694, GWHGASIY020696, GWHGASIY020719, GWHGASIY032836, GWHGASIY032837, GWHGASIY038210

MapMan bin: Lipid metabolism > lipid droplet-associated activities > peroxygenase (CALEOSIN/CLO/PXG)
Identifier: 5.9.3
Parent bin: Lipid metabolism > lipid droplet-associated activities
